Tryptophan metabolism - Amphimedon queenslandica (sponge)
KEGG pathway aqu00380
Organism: Amphimedon queenslandica (sponge) (Eukaryotes > Animals > other Metazoa > Poriferans)
The steps and any description are KEGG's general ones. This genome's genes are matched to them by orthology.
Class: Metabolism > Amino acid metabolism

## Tryptophan metabolism, tryptophan => kynurenine => 2-aminomuconate (module M00038, complete in this genome)
(1) L-Tryptophan => L-Formylkynurenine. L-Tryptophan + Oxygen <=> L-Formylkynurenine (R00678, EC 1.13.11.52). Catalysed by indoleamine 2,3-dioxygenase: 105312930, 105315377, 105315605.
(2) L-Formylkynurenine => L-Kynurenine. L-Formylkynurenine + H2O <=> Formate + L-Kynurenine (R01959, EC 3.5.1.9). Catalysed by arylformamidase: 105312956.
(3) L-Kynurenine => 3-Hydroxy-L-kynurenine. L-Kynurenine + Oxygen + NADPH + H+ <=> 3-Hydroxy-L-kynurenine + NADP+ + H2O (R01960, EC 1.14.13.9). Catalysed by kynurenine 3-monooxygenase: 100633691, 100635488, 100635740, 100642063.
(4) 3-Hydroxy-L-kynurenine => 3-Hydroxyanthranilate. 3-Hydroxy-L-kynurenine + H2O <=> 3-Hydroxyanthranilate + L-Alanine (R02668, EC 3.7.1.3). Catalysed by kynureninase: 100642011.
(5) 3-Hydroxyanthranilate => 2-Amino-3-carboxymuconate semialdehyde. 3-Hydroxyanthranilate + Oxygen <=> 2-Amino-3-carboxymuconate semialdehyde (R02665, EC 1.13.11.6). Catalysed by 3-hydroxyanthranilate 3,4-dioxygenase: 100636304, 100638104.
(6) 2-Amino-3-carboxymuconate semialdehyde => 2-Aminomuconate semialdehyde. 2-Amino-3-carboxymuconate semialdehyde <=> 2-Aminomuconate semialdehyde + CO2 (R04323, EC 4.1.1.45). Catalysed by aminocarboxymuconate-semialdehyde decarboxylase: 100636154.
(7) 2-Aminomuconate semialdehyde => 2-Aminomuconate. 2-Aminomuconate semialdehyde + NAD+ + H2O <=> 2-Aminomuconate + H+ + NADH (R03889, EC 1.2.1.32). Catalysed by aminomuconate-semialdehyde dehydrogenase: 100631913.

## Further reactions
* 3-Hydroxyanthranilate => Cinnavalininate. 2 3-Hydroxyanthranilate + 4 Oxygen <=> Cinnavalininate + 2 Superoxide + 2 Hydrogen peroxide + 2 H+ (R02670, EC 1.11.1.6). Catalysed by catalase: 100631516, 100640638.
* Indole-3-acetaldehyde => Indole-3-acetate. Indole-3-acetaldehyde + NAD+ + H2O <=> Indole-3-acetate + NADH + H+ (R02678, EC 1.2.1.3). Catalysed by aldehyde dehydrogenase (NAD+): 100632196, 100635156, 100638181, 100641287, 105312369; aldehyde dehydrogenase family 7 member A1: 100634152, 100639963, 100640016.
* L-Formylkynurenine => Formylanthranilate. L-Formylkynurenine + H2O <=> Formylanthranilate + L-Alanine (R03936, EC 3.7.1.3). Catalysed by kynureninase: 100642011.
* Formylanthranilate => Anthranilate. Formylanthranilate + H2O <=> Formate + Anthranilate (R00988, EC 3.5.1.9). Catalysed by arylformamidase: 105312956.
* L-Kynurenine => Anthranilate. L-Kynurenine + H2O <=> Anthranilate + L-Alanine (R00987, EC 3.7.1.3). Catalysed by kynureninase: 100642011.
* L-Kynurenine => 4-(2-Aminophenyl)-2,4-dioxobutanoate. L-Kynurenine + 2-Oxoglutarate <=> 4-(2-Aminophenyl)-2,4-dioxobutanoate + L-Glutamate (R01956, EC 2.6.1.7). Catalysed by kynurenine---oxoglutarate transaminase / cysteine-S-conjugate beta-lyase / glutamine---phenylpyruvate transaminase: 100641141.
* 3-Hydroxy-L-kynurenine => 4-(2-Amino-3-hydroxyphenyl)-2,4-dioxobutanoate. 3-Hydroxy-L-kynurenine + 2-Oxoglutarate <=> 4-(2-Amino-3-hydroxyphenyl)-2,4-dioxobutanoate + L-Glutamate (R04171, EC 2.6.1.7). Catalysed by kynurenine---oxoglutarate transaminase / cysteine-S-conjugate beta-lyase / glutamine---phenylpyruvate transaminase: 100641141.
* 3-Hydroxykynurenamine => 4,8-Dihydroxyquinoline. 3-Hydroxykynurenamine + Oxygen <=> 4,8-Dihydroxyquinoline + Ammonia + Hydrogen peroxide (R04907, EC 1.4.3.4). Catalysed by monoamine oxidase: 100632498.
* 2-Oxoadipate => Glutaryl-CoA. 2-Oxoadipate + CoA + NAD+ <=> Glutaryl-CoA + CO2 + NADH + H+ (R01933, EC 1.2.1.-). Catalysed by dihydrolipoyl dehydrogenase: 100640270; 2-oxoglutarate dehydrogenase E2 component (dihydrolipoamide succinyltransferase): 100633634, 100633762; 2-oxoadipate dehydrogenase E1 component: 100640196.
* Glutaryl-CoA => Crotonoyl-CoA. Glutaryl-CoA + Electron-transferring flavoprotein <=> Crotonoyl-CoA + Reduced electron-transferring flavoprotein + CO2 (R02488, EC 1.3.8.6). Catalysed by glutaryl-CoA dehydrogenase: 100632309.
* Crotonoyl-CoA => (S)-3-Hydroxybutanoyl-CoA. (S)-3-Hydroxybutanoyl-CoA <=> Crotonoyl-CoA + H2O (R03026, EC 4.2.1.17). Catalysed by enoyl-CoA hydratase: 100633933; enoyl-CoA hydratase / long-chain 3-hydroxyacyl-CoA dehydrogenase: 100631983.
* (S)-3-Hydroxybutanoyl-CoA => Acetoacetyl-CoA. (S)-3-Hydroxybutanoyl-CoA + NAD+ <=> Acetoacetyl-CoA + NADH + H+ (R01975, EC 1.1.1.35). Catalysed by 3-hydroxyacyl-CoA dehydrogenase: 100637276.
* Acetoacetyl-CoA => Acetyl-CoA. 2 Acetyl-CoA <=> CoA + Acetoacetyl-CoA (R00238, EC 2.3.1.9). Catalysed by acetyl-CoA C-acetyltransferase: 100637195, 100640482.
* 5-Hydroxy-L-tryptophan => 5-Hydroxy-N-formylkynurenine. 5-Hydroxy-L-tryptophan + Oxygen <=> 5-Hydroxy-N-formylkynurenine (R02702, EC 1.13.11.52). Catalysed by indoleamine 2,3-dioxygenase: 105312930, 105315377, 105315605.
* 5-Hydroxy-N-formylkynurenine => 5-Hydroxykynurenine. 5-Hydroxy-N-formylkynurenine + H2O <=> 5-Hydroxykynurenine + Formate (R04911, EC 3.5.1.9). Catalysed by arylformamidase: 105312956.
* 5-Hydroxykynurenamine => 4,6-Dihydroxyquinoline. 5-Hydroxykynurenamine + H2O + Oxygen <=> 4,6-Dihydroxyquinoline + Ammonia + Hydrogen peroxide + H2O (R04908, EC 1.4.3.4). Catalysed by monoamine oxidase: 100632498.
* Serotonin => 5-Hydroxyindoleacetaldehyde. Serotonin + H2O + Oxygen <=> 5-Hydroxyindoleacetaldehyde + Ammonia + Hydrogen peroxide (R02908, EC 1.4.3.4). Catalysed by monoamine oxidase: 100632498.
* 5-Hydroxyindoleacetaldehyde => 5-Hydroxyindoleacetate. 5-Hydroxyindoleacetaldehyde + NAD+ + H2O <=> 5-Hydroxyindoleacetate + H+ + NADH (R04903, EC 1.2.1.3). Catalysed by aldehyde dehydrogenase (NAD+): 100632196, 100635156, 100638181, 100641287, 105312369; aldehyde dehydrogenase family 7 member A1: 100634152, 100639963, 100640016.
* Serotonin => Formyl-5-hydroxykynurenamine. Serotonin + Oxygen <=> Formyl-5-hydroxykynurenamine (R02909, EC 1.13.11.52). Catalysed by indoleamine 2,3-dioxygenase: 105312930, 105315377, 105315605.
* Melatonin => Formyl-N-acetyl-5-methoxykynurenamine. Melatonin + Oxygen <=> Formyl-N-acetyl-5-methoxykynurenamine (R03628, EC 1.13.11.52). Catalysed by indoleamine 2,3-dioxygenase: 105312930, 105315377, 105315605.
* Tryptamine => Indole-3-acetaldehyde. Tryptamine + H2O + Oxygen <=> Indole-3-acetaldehyde + Ammonia + Hydrogen peroxide (R02173, EC 1.4.3.4). Catalysed by monoamine oxidase: 100632498.

## Modules complete in this genome
* Tryptophan metabolism, tryptophan => kynurenine => 2-aminomuconate (M00038)
* NAD biosynthesis, tryptophan => quinolinate => NAD (M00912)
